Organism: Boechera stricta
Source: PlantRegMap (part 3 of 3)
Method: promoter scan with the factor's binding motif, no further support

Genes with the motif in their promoter, continued:
Bostr.27991s0066 Bostr.27991s0068 Bostr.27991s0070 Bostr.27991s0072 Bostr.27991s0075 Bostr.27991s0079 Bostr.27991s0085 Bostr.27991s0086 Bostr.27991s0088 Bostr.27991s0092 Bostr.27991s0096 Bostr.27991s0105 Bostr.27991s0106 Bostr.27991s0109 Bostr.27991s0110 Bostr.27991s0118 Bostr.27991s0122 Bostr.27991s0132 Bostr.27991s0138 Bostr.27991s0145 Bostr.27991s0147 Bostr.27991s0153 Bostr.27991s0155 Bostr.27991s0159 Bostr.27991s0169
Bostr.27991s0195 Bostr.27991s0197 Bostr.27991s0199 Bostr.27991s0204 Bostr.27991s0206 Bostr.27991s0207 Bostr.27991s0208 Bostr.27991s0209 Bostr.27991s0210 Bostr.27991s0217 Bostr.28243s0001 Bostr.28243s0003 Bostr.28243s0009 Bostr.28243s0018 Bostr.28243s0020 Bostr.28243s0023 Bostr.28243s0031 Bostr.28243s0032 Bostr.28243s0035 Bostr.28243s0036 Bostr.28243s0041 Bostr.28243s0044 Bostr.28243s0049 Bostr.28243s0058 Bostr.28243s0059
Bostr.28243s0064 Bostr.28243s0065 Bostr.28243s0072 Bostr.28574s0001 Bostr.28625s0006 Bostr.28625s0018 Bostr.28625s0019 Bostr.28625s0027 Bostr.28625s0028 Bostr.28625s0032 Bostr.28625s0040 Bostr.28625s0042 Bostr.28625s0044 Bostr.28625s0050 Bostr.28625s0055 Bostr.28625s0061 Bostr.28625s0063 Bostr.28625s0064 Bostr.28625s0077 Bostr.28625s0078 Bostr.28625s0086 Bostr.28625s0120 Bostr.28625s0125 Bostr.28625s0130 Bostr.28625s0131
Bostr.28625s0140 Bostr.28625s0147 Bostr.28625s0151 Bostr.28625s0165 Bostr.28625s0178 Bostr.28625s0179 Bostr.28625s0188 Bostr.28625s0195 Bostr.28625s0196 Bostr.28625s0202 Bostr.28625s0205 Bostr.28625s0206 Bostr.28625s0212 Bostr.28625s0220 Bostr.28625s0228 Bostr.28625s0235 Bostr.28625s0238 Bostr.28625s0240 Bostr.28625s0246 Bostr.28625s0250 Bostr.28625s0253 Bostr.28625s0259 Bostr.28625s0275 Bostr.28625s0277 Bostr.28625s0283
Bostr.28625s0294 Bostr.28625s0299 Bostr.28625s0306 Bostr.28625s0312 Bostr.28625s0313 Bostr.28625s0315 Bostr.28625s0317 Bostr.28741s0001 Bostr.28766s0001 Bostr.28794s0005 Bostr.28794s0007 Bostr.28794s0010 Bostr.28794s0011 Bostr.28794s0014 Bostr.28794s0017 Bostr.28794s0022 Bostr.28794s0023 Bostr.28794s0026 Bostr.28794s0034 Bostr.28794s0039 Bostr.28830s0001 Bostr.2902s0007 Bostr.2902s0025 Bostr.2902s0028 Bostr.2902s0031
Bostr.2902s0039 Bostr.2902s0041 Bostr.2902s0051 Bostr.2902s0057 Bostr.2902s0060 Bostr.2902s0062 Bostr.2902s0069 Bostr.2902s0070 Bostr.2902s0072 Bostr.2902s0082 Bostr.2902s0086 Bostr.2902s0087 Bostr.2902s0094 Bostr.2902s0095 Bostr.2902s0099 Bostr.2902s0108 Bostr.2902s0111 Bostr.2902s0112 Bostr.2902s0113 Bostr.2902s0116 Bostr.2902s0123 Bostr.2902s0126 Bostr.2902s0131 Bostr.2902s0138 Bostr.2902s0143
Bostr.2902s0145 Bostr.2902s0171 Bostr.2902s0174 Bostr.2902s0181 Bostr.2902s0182 Bostr.2902s0187 Bostr.2902s0188 Bostr.2902s0190 Bostr.2902s0191 Bostr.2902s0216 Bostr.2902s0220 Bostr.2902s0221 Bostr.2902s0223 Bostr.2902s0242 Bostr.2902s0259 Bostr.2902s0269 Bostr.2902s0274 Bostr.2902s0280 Bostr.2902s0281 Bostr.2902s0283 Bostr.2902s0287 Bostr.2902s0288 Bostr.2902s0295 Bostr.2902s0305 Bostr.2902s0314
Bostr.2902s0316 Bostr.2902s0325 Bostr.2902s0334 Bostr.2902s0342 Bostr.2902s0344 Bostr.2902s0347 Bostr.2902s0351 Bostr.2902s0353 Bostr.2902s0357 Bostr.2902s0364 Bostr.2902s0366 Bostr.2902s0368 Bostr.2902s0371 Bostr.2902s0378 Bostr.2902s0383 Bostr.2902s0385 Bostr.2902s0398 Bostr.29044s0013 Bostr.29044s0015 Bostr.29044s0026 Bostr.29044s0035 Bostr.29044s0036 Bostr.29044s0046 Bostr.29044s0049 Bostr.29044s0053
Bostr.29044s0056 Bostr.29044s0064 Bostr.29044s0071 Bostr.29044s0072 Bostr.29044s0075 Bostr.29044s0076 Bostr.29044s0078 Bostr.29044s0083 Bostr.29044s0085 Bostr.29044s0086 Bostr.29044s0087 Bostr.29044s0089 Bostr.29044s0097 Bostr.29044s0101 Bostr.29044s0106 Bostr.29044s0111 Bostr.29223s0005 Bostr.29223s0008 Bostr.29223s0014 Bostr.29223s0016 Bostr.29223s0021 Bostr.29223s0022 Bostr.29223s0031 Bostr.29223s0034 Bostr.29223s0038
Bostr.29223s0045 Bostr.29223s0053 Bostr.29223s0056 Bostr.29223s0061 Bostr.29223s0066 Bostr.29223s0069 Bostr.29223s0073 Bostr.29223s0075 Bostr.29223s0076 Bostr.29223s0080 Bostr.29223s0087 Bostr.29223s0089 Bostr.29223s0095 Bostr.29223s0096 Bostr.29223s0100 Bostr.29223s0101 Bostr.29223s0102 Bostr.29223s0108 Bostr.29223s0115 Bostr.29223s0134 Bostr.29223s0140 Bostr.29223s0142 Bostr.29223s0167 Bostr.29223s0169 Bostr.29223s0170
Bostr.29223s0173 Bostr.29223s0174 Bostr.29223s0178 Bostr.29223s0180 Bostr.29223s0189 Bostr.29223s0195 Bostr.29223s0198 Bostr.29223s0204 Bostr.29223s0206 Bostr.29223s0209 Bostr.29223s0210 Bostr.29223s0211 Bostr.29223s0214 Bostr.29246s0004 Bostr.29246s0008 Bostr.29246s0027 Bostr.29246s0030 Bostr.29246s0040 Bostr.29246s0042 Bostr.29268s0012 Bostr.29344s0018 Bostr.29505s0001 Bostr.29505s0002 Bostr.29505s0021 Bostr.29505s0022
Bostr.29505s0023 Bostr.29505s0032 Bostr.29505s0034 Bostr.29505s0036 Bostr.29514s0006 Bostr.29514s0017 Bostr.29514s0025 Bostr.29514s0030 Bostr.29514s0038 Bostr.29514s0048 Bostr.29514s0050 Bostr.29514s0052 Bostr.29514s0053 Bostr.29514s0054 Bostr.29514s0055 Bostr.29514s0056 Bostr.29514s0057 Bostr.29514s0058 Bostr.29514s0063 Bostr.29827s0002 Bostr.29827s0004 Bostr.29827s0011 Bostr.29827s0013 Bostr.29827s0014 Bostr.29827s0016
Bostr.29827s0021 Bostr.29827s0023 Bostr.29827s0024 Bostr.29827s0025 Bostr.29827s0027 Bostr.29827s0028 Bostr.29827s0029 Bostr.29827s0033 Bostr.29827s0035 Bostr.29827s0037 Bostr.29827s0038 Bostr.29827s0039 Bostr.29827s0046 Bostr.29827s0052 Bostr.29827s0054 Bostr.29827s0066 Bostr.29827s0075 Bostr.29827s0079 Bostr.29827s0083 Bostr.29827s0090 Bostr.29827s0094 Bostr.29827s0109 Bostr.29827s0112 Bostr.29827s0114 Bostr.29827s0115
Bostr.29827s0117 Bostr.29827s0124 Bostr.29827s0128 Bostr.29827s0129 Bostr.29827s0131 Bostr.29827s0132 Bostr.29827s0133 Bostr.29827s0139 Bostr.29827s0141 Bostr.29827s0143 Bostr.29827s0144 Bostr.29827s0145 Bostr.29827s0150 Bostr.29827s0161 Bostr.29827s0162 Bostr.29827s0163 Bostr.29827s0166 Bostr.29827s0169 Bostr.29827s0171 Bostr.29827s0173 Bostr.29827s0177 Bostr.29827s0180 Bostr.29827s0181 Bostr.29827s0183 Bostr.29827s0186
Bostr.29827s0193 Bostr.29827s0195 Bostr.29827s0196 Bostr.29827s0223 Bostr.29827s0243 Bostr.29827s0245 Bostr.29827s0249 Bostr.29827s0251 Bostr.29827s0253 Bostr.29827s0255 Bostr.29827s0263 Bostr.29827s0271 Bostr.29827s0278 Bostr.29827s0285 Bostr.29827s0286 Bostr.29827s0297 Bostr.2983s0002 Bostr.2983s0003 Bostr.2983s0004 Bostr.2983s0011 Bostr.2983s0015 Bostr.2983s0016 Bostr.2983s0017 Bostr.2983s0018 Bostr.2983s0023
Bostr.2983s0024 Bostr.2983s0029 Bostr.2983s0041 Bostr.2983s0050 Bostr.2983s0055 Bostr.2983s0061 Bostr.2983s0062 Bostr.2983s0063 Bostr.2983s0074 Bostr.2983s0077 Bostr.2983s0078 Bostr.2983s0079 Bostr.2983s0089 Bostr.2983s0096 Bostr.2983s0099 Bostr.2983s0130 Bostr.2983s0132 Bostr.2983s0134 Bostr.2983s0141 Bostr.2983s0143 Bostr.2983s0147 Bostr.2983s0148 Bostr.2983s0168 Bostr.2983s0171 Bostr.2983s0186
Bostr.2983s0187 Bostr.2983s0191 Bostr.2983s0198 Bostr.2983s0199 Bostr.2983s0203 Bostr.2983s0204 Bostr.2983s0206 Bostr.2983s0209 Bostr.2983s0214 Bostr.2983s0218 Bostr.2983s0222 Bostr.2983s0223 Bostr.2983s0225 Bostr.29938s0004 Bostr.29964s0001 Bostr.30057s0001 Bostr.30057s0006 Bostr.30057s0012 Bostr.30057s0021 Bostr.30057s0024 Bostr.30057s0027 Bostr.30057s0033 Bostr.30057s0037 Bostr.30057s0048 Bostr.30057s0049
Bostr.30057s0053 Bostr.30057s0055 Bostr.30057s0072 Bostr.30057s0083 Bostr.30057s0084 Bostr.30057s0096 Bostr.30057s0104 Bostr.30222s0001 Bostr.30275s0004 Bostr.30275s0005 Bostr.30275s0006 Bostr.30275s0010 Bostr.30275s0013 Bostr.30275s0024 Bostr.30275s0039 Bostr.30275s0041 Bostr.30275s0048 Bostr.30275s0050 Bostr.30275s0054 Bostr.30275s0056 Bostr.30275s0063 Bostr.30275s0084 Bostr.30275s0092 Bostr.30275s0100 Bostr.30275s0109
Bostr.30275s0110 Bostr.30275s0120 Bostr.30275s0128 Bostr.30275s0132 Bostr.30275s0134 Bostr.30275s0135 Bostr.30275s0140 Bostr.30275s0142 Bostr.30275s0144 Bostr.30275s0145 Bostr.30275s0153 Bostr.30275s0154 Bostr.30275s0158 Bostr.30275s0165 Bostr.30275s0181 Bostr.30275s0183 Bostr.30275s0184 Bostr.30275s0185 Bostr.30275s0186 Bostr.30275s0199 Bostr.30275s0201 Bostr.30275s0204 Bostr.30275s0211 Bostr.30275s0215 Bostr.30275s0227
Bostr.30275s0242 Bostr.30275s0244 Bostr.30275s0248 Bostr.30275s0249 Bostr.30275s0250 Bostr.30275s0254 Bostr.30275s0258 Bostr.30275s0262 Bostr.30275s0264 Bostr.30275s0272 Bostr.30275s0273 Bostr.30275s0277 Bostr.30275s0279 Bostr.30275s0280 Bostr.30275s0281 Bostr.30275s0283 Bostr.30275s0284 Bostr.30275s0294 Bostr.30275s0308 Bostr.30275s0320 Bostr.30275s0322 Bostr.30275s0323 Bostr.30275s0326 Bostr.30275s0336 Bostr.30275s0344
Bostr.30275s0359 Bostr.30275s0368 Bostr.30275s0369 Bostr.30275s0390 Bostr.30275s0394 Bostr.30275s0398 Bostr.30275s0408 Bostr.30275s0415 Bostr.30275s0429 Bostr.30275s0438 Bostr.30275s0440 Bostr.30275s0442 Bostr.30275s0445 Bostr.30275s0450 Bostr.30275s0455 Bostr.30275s0469 Bostr.30275s0474 Bostr.30275s0475 Bostr.30275s0476 Bostr.30275s0477 Bostr.30275s0478 Bostr.30275s0484 Bostr.30373s0001 Bostr.30373s0003 Bostr.3053s0001
Bostr.3053s0012 Bostr.30671s0001 Bostr.3148s0002 Bostr.3148s0007 Bostr.3148s0015 Bostr.3148s0029 Bostr.3148s0030 Bostr.3148s0042 Bostr.3148s0044 Bostr.3148s0046 Bostr.3148s0047 Bostr.3148s0056 Bostr.3148s0059 Bostr.3148s0064 Bostr.3148s0071 Bostr.3148s0079 Bostr.3148s0080 Bostr.3148s0090 Bostr.3148s0095 Bostr.3148s0097 Bostr.3148s0101 Bostr.3148s0102 Bostr.3148s0103 Bostr.3148s0106 Bostr.3148s0107
Bostr.3148s0108 Bostr.3148s0114 Bostr.3148s0116 Bostr.3148s0121 Bostr.3148s0124 Bostr.3148s0129 Bostr.3148s0132 Bostr.3148s0134 Bostr.3148s0135 Bostr.3148s0142 Bostr.3148s0143 Bostr.3148s0147 Bostr.3148s0161 Bostr.3148s0166 Bostr.3148s0167 Bostr.3148s0173 Bostr.3148s0179 Bostr.3148s0181 Bostr.3148s0190 Bostr.3148s0193 Bostr.3148s0195 Bostr.3148s0196 Bostr.3148s0198 Bostr.3148s0199 Bostr.3148s0205
Bostr.3148s0207 Bostr.3148s0208 Bostr.3148s0210 Bostr.3148s0211 Bostr.3148s0212 Bostr.3148s0219 Bostr.3148s0222 Bostr.3148s0224 Bostr.3148s0233 Bostr.3148s0238 Bostr.3148s0244 Bostr.3148s0248 Bostr.3148s0252 Bostr.3148s0256 Bostr.3148s0258 Bostr.3148s0262 Bostr.3148s0265 Bostr.3148s0275 Bostr.3279s0001 Bostr.3279s0009 Bostr.3279s0022 Bostr.3279s0038 Bostr.3288s0023 Bostr.3288s0028 Bostr.3288s0033
Bostr.3288s0040 Bostr.3288s0043 Bostr.3288s0046 Bostr.3288s0047 Bostr.3288s0049 Bostr.3288s0068 Bostr.3288s0075 Bostr.3288s0077 Bostr.3288s0082 Bostr.3288s0083 Bostr.3288s0085 Bostr.3288s0087 Bostr.3288s0088 Bostr.3288s0093 Bostr.3288s0094 Bostr.3288s0098 Bostr.3288s0114 Bostr.3288s0117 Bostr.3288s0121 Bostr.3288s0122 Bostr.3288s0124 Bostr.3288s0128 Bostr.3288s0131 Bostr.3288s0137 Bostr.3288s0144
Bostr.3288s0145 Bostr.3288s0157 Bostr.3288s0158 Bostr.3288s0168 Bostr.3288s0169 Bostr.3288s0188 Bostr.3288s0189 Bostr.3288s0190 Bostr.3288s0195 Bostr.3288s0201 Bostr.3288s0203 Bostr.3288s0204 Bostr.3288s0208 Bostr.3288s0210 Bostr.3288s0212 Bostr.3359s0004 Bostr.3359s0005 Bostr.3359s0011 Bostr.3359s0012 Bostr.3359s0014 Bostr.3359s0015 Bostr.3359s0018 Bostr.3359s0019 Bostr.3359s0046 Bostr.3359s0053
Bostr.3359s0057 Bostr.3359s0060 Bostr.3359s0062 Bostr.3359s0077 Bostr.3359s0079 Bostr.3359s0086 Bostr.3359s0088 Bostr.3359s0092 Bostr.3359s0098 Bostr.3359s0101 Bostr.3359s0107 Bostr.3359s0110 Bostr.3359s0128 Bostr.3359s0136 Bostr.3359s0138 Bostr.3359s0144 Bostr.3359s0155 Bostr.3359s0157 Bostr.3359s0166 Bostr.3359s0168 Bostr.3359s0172 Bostr.3359s0180 Bostr.3359s0183 Bostr.3359s0187 Bostr.3640s0005
Bostr.3640s0010 Bostr.3640s0017 Bostr.3640s0019 Bostr.3640s0034 Bostr.3640s0035 Bostr.3640s0036 Bostr.3640s0045 Bostr.3640s0047 Bostr.3640s0055 Bostr.3640s0060 Bostr.3640s0066 Bostr.3640s0072 Bostr.3640s0073 Bostr.3640s0077 Bostr.3640s0080 Bostr.3640s0100 Bostr.3640s0101 Bostr.3640s0115 Bostr.3640s0122 Bostr.3640s0138 Bostr.3640s0147 Bostr.3640s0157 Bostr.3640s0159 Bostr.3640s0161 Bostr.3640s0162
Bostr.3640s0174 Bostr.3640s0178 Bostr.3742s0001 Bostr.3751s0007 Bostr.3751s0011 Bostr.3751s0014 Bostr.3751s0021 Bostr.3751s0025 Bostr.3751s0026 Bostr.3751s0031 Bostr.3751s0037 Bostr.3751s0039 Bostr.3751s0043 Bostr.3751s0046 Bostr.3877s0006 Bostr.3877s0011 Bostr.3877s0020 Bostr.3877s0022 Bostr.3877s0024 Bostr.3877s0046 Bostr.3877s0052 Bostr.3877s0060 Bostr.4201s0001 Bostr.4241s0001 Bostr.4485s0002
Bostr.4485s0004 Bostr.4485s0011 Bostr.4485s0012 Bostr.4485s0013 Bostr.4485s0017 Bostr.4575s0001 Bostr.4824s0015 Bostr.4824s0021 Bostr.4824s0024 Bostr.4824s0030 Bostr.4824s0042 Bostr.4824s0050 Bostr.4824s0052 Bostr.4824s0054 Bostr.4824s0055 Bostr.4824s0062 Bostr.4825s0014 Bostr.4825s0023 Bostr.4825s0024 Bostr.5022s0006 Bostr.5022s0007 Bostr.5022s0017 Bostr.5022s0019 Bostr.5022s0022 Bostr.5022s0023
Bostr.5022s0029 Bostr.5022s0034 Bostr.5022s0072 Bostr.5022s0077 Bostr.5022s0082 Bostr.5022s0084 Bostr.5022s0085 Bostr.5022s0111 Bostr.5022s0113 Bostr.5022s0118 Bostr.5022s0123 Bostr.5022s0136 Bostr.5022s0142 Bostr.5022s0143 Bostr.5022s0155 Bostr.5022s0161 Bostr.5055s0001 Bostr.5150s0001 Bostr.5224s0004 Bostr.5224s0014 Bostr.5224s0018 Bostr.5224s0020 Bostr.5325s0002 Bostr.5325s0009 Bostr.5325s0012
Bostr.5325s0014 Bostr.5325s0021 Bostr.5325s0022 Bostr.5325s0024 Bostr.5325s0027 Bostr.5325s0028 Bostr.5325s0029 Bostr.5325s0030 Bostr.5325s0031 Bostr.5325s0032 Bostr.5325s0042 Bostr.5325s0048 Bostr.5325s0057 Bostr.5325s0068 Bostr.5325s0078 Bostr.5325s0081 Bostr.5325s0086 Bostr.5325s0088 Bostr.5325s0089 Bostr.5325s0092 Bostr.5325s0095 Bostr.5325s0096 Bostr.5325s0105 Bostr.5325s0107 Bostr.5325s0111
Bostr.5325s0121 Bostr.5325s0123 Bostr.5325s0126 Bostr.5325s0127 Bostr.5325s0128 Bostr.5325s0130 Bostr.5325s0134 Bostr.5325s0136 Bostr.5325s0137 Bostr.5325s0139 Bostr.5325s0140 Bostr.5342s0004 Bostr.5342s0015 Bostr.5342s0018 Bostr.5763s0001 Bostr.5763s0006 Bostr.5763s0007 Bostr.5763s0009 Bostr.5763s0012 Bostr.5763s0016 Bostr.5763s0039 Bostr.5763s0040 Bostr.5763s0065 Bostr.5763s0066 Bostr.5763s0069
Bostr.5763s0070 Bostr.5763s0073 Bostr.5763s0086 Bostr.6020s0001 Bostr.6192s0012 Bostr.6251s0008 Bostr.6251s0010 Bostr.6251s0012 Bostr.6251s0015 Bostr.6251s0016 Bostr.6251s0017 Bostr.6251s0019 Bostr.6251s0021 Bostr.6251s0031 Bostr.6251s0042 Bostr.6251s0047 Bostr.6251s0048 Bostr.6251s0049 Bostr.6251s0051 Bostr.6251s0053 Bostr.6251s0060 Bostr.6251s0064 Bostr.6251s0066 Bostr.6251s0072 Bostr.6251s0077
Bostr.6251s0078 Bostr.6251s0080 Bostr.6251s0086 Bostr.6251s0088 Bostr.6251s0091 Bostr.6251s0098 Bostr.6251s0109 Bostr.6251s0113 Bostr.6251s0119 Bostr.6251s0121 Bostr.6251s0122 Bostr.6251s0127 Bostr.6251s0135 Bostr.6251s0136 Bostr.6251s0138 Bostr.6251s0139 Bostr.6251s0141 Bostr.6251s0145 Bostr.6251s0147 Bostr.6251s0149 Bostr.6251s0153 Bostr.6251s0159 Bostr.6251s0165 Bostr.6251s0174 Bostr.6371s0001
Bostr.6570s0002 Bostr.6758s0006 Bostr.6758s0007 Bostr.6758s0019 Bostr.6758s0020 Bostr.6758s0022 Bostr.6758s0025 Bostr.6758s0027 Bostr.6758s0034 Bostr.6758s0035 Bostr.6758s0045 Bostr.6758s0052 Bostr.6758s0061 Bostr.6758s0063 Bostr.6758s0067 Bostr.6758s0078 Bostr.6758s0079 Bostr.6769s0006 Bostr.6773s0008 Bostr.6864s0002 Bostr.6864s0003 Bostr.6864s0006 Bostr.6864s0008 Bostr.6864s0009 Bostr.6864s0017
Bostr.6864s0020 Bostr.6864s0032 Bostr.6864s0035 Bostr.6864s0036 Bostr.6864s0038 Bostr.6864s0047 Bostr.6864s0048 Bostr.6864s0064 Bostr.6864s0076 Bostr.6864s0078 Bostr.6864s0084 Bostr.6864s0098 Bostr.6864s0099 Bostr.6864s0102 Bostr.6864s0103 Bostr.6864s0105 Bostr.6864s0106 Bostr.6864s0108 Bostr.6864s0114 Bostr.6864s0123 Bostr.6864s0136 Bostr.6864s0157 Bostr.6864s0160 Bostr.6864s0162 Bostr.6864s0176
Bostr.6864s0177 Bostr.6864s0181 Bostr.6864s0182 Bostr.6864s0184 Bostr.6864s0193 Bostr.6864s0206 Bostr.6864s0223 Bostr.6864s0230 Bostr.6864s0232 Bostr.6864s0237 Bostr.6864s0238 Bostr.6864s0243 Bostr.6864s0244 Bostr.6864s0245 Bostr.6864s0247 Bostr.6864s0249 Bostr.6864s0251 Bostr.6864s0252 Bostr.6864s0255 Bostr.6864s0260 Bostr.6864s0265 Bostr.6864s0272 Bostr.6864s0275 Bostr.6864s0284 Bostr.6864s0286
Bostr.7128s0007 Bostr.7128s0009 Bostr.7128s0018 Bostr.7128s0034 Bostr.7128s0035 Bostr.7128s0038 Bostr.7128s0046 Bostr.7128s0050 Bostr.7128s0051 Bostr.7128s0052 Bostr.7128s0054 Bostr.7128s0055 Bostr.7128s0062 Bostr.7128s0066 Bostr.7128s0067 Bostr.7128s0068 Bostr.7128s0076 Bostr.7128s0086 Bostr.7128s0097 Bostr.7128s0099 Bostr.7128s0100 Bostr.7128s0102 Bostr.7128s0104 Bostr.7128s0114 Bostr.7128s0119
Bostr.7128s0124 Bostr.7128s0126 Bostr.7128s0129 Bostr.7128s0132 Bostr.7128s0134 Bostr.7128s0137 Bostr.7128s0144 Bostr.7128s0145 Bostr.7128s0155 Bostr.7128s0156 Bostr.7128s0160 Bostr.7128s0164 Bostr.7128s0165 Bostr.7128s0171 Bostr.7128s0180 Bostr.7128s0182 Bostr.7128s0184 Bostr.7128s0193 Bostr.7128s0202 Bostr.7128s0203 Bostr.7128s0225 Bostr.7128s0229 Bostr.7128s0234 Bostr.7128s0235 Bostr.7128s0236
Bostr.7128s0237 Bostr.7128s0239 Bostr.7128s0256 Bostr.7128s0257 Bostr.7128s0268 Bostr.7128s0269 Bostr.7128s0270 Bostr.7128s0272 Bostr.7128s0277 Bostr.7128s0278 Bostr.7128s0280 Bostr.7128s0291 Bostr.7128s0292 Bostr.7128s0293 Bostr.7128s0300 Bostr.7128s0301 Bostr.7128s0308 Bostr.7128s0314 Bostr.7128s0315 Bostr.7128s0319 Bostr.7128s0324 Bostr.7128s0332 Bostr.7128s0333 Bostr.7128s0335 Bostr.7128s0340
Bostr.7128s0341 Bostr.7128s0345 Bostr.7128s0355 Bostr.7128s0356 Bostr.7128s0358 Bostr.7128s0361 Bostr.7128s0362 Bostr.7128s0372 Bostr.7128s0376 Bostr.7128s0380 Bostr.7128s0381 Bostr.7128s0384 Bostr.7128s0392 Bostr.7128s0404 Bostr.7128s0410 Bostr.7128s0412 Bostr.7128s0413 Bostr.7128s0417 Bostr.7128s0427 Bostr.7128s0430 Bostr.7128s0442 Bostr.7128s0452 Bostr.7128s0455 Bostr.7128s0458 Bostr.7128s0471
Bostr.7128s0476 Bostr.7128s0477 Bostr.7128s0480 Bostr.7128s0484 Bostr.7128s0485 Bostr.7128s0498 Bostr.7128s0501 Bostr.7128s0503 Bostr.7128s0510 Bostr.7128s0530 Bostr.7128s0531 Bostr.7128s0533 Bostr.7128s0537 Bostr.7128s0550 Bostr.7128s0551 Bostr.7128s0552 Bostr.7128s0566 Bostr.7128s0575 Bostr.7128s0579 Bostr.7128s0580 Bostr.7128s0586 Bostr.7128s0588 Bostr.7128s0589 Bostr.7128s0597 Bostr.7128s0598
Bostr.7128s0604 Bostr.7128s0605 Bostr.7128s0606 Bostr.7128s0607 Bostr.7128s0610 Bostr.7128s0611 Bostr.7128s0624 Bostr.7128s0625 Bostr.7128s0629 Bostr.7128s0633 Bostr.7128s0634 Bostr.7128s0635 Bostr.7128s0636 Bostr.7128s0641 Bostr.7128s0650 Bostr.7128s0651 Bostr.7128s0652 Bostr.7128s0653 Bostr.7128s0661 Bostr.7128s0664 Bostr.7128s0672 Bostr.7128s0675 Bostr.7128s0678 Bostr.7128s0681 Bostr.7128s0687
Bostr.7128s0688 Bostr.7128s0691 Bostr.7128s0692 Bostr.7128s0694 Bostr.7128s0700 Bostr.7128s0701 Bostr.7128s0708 Bostr.7200s0005 Bostr.7200s0008 Bostr.7200s0009 Bostr.7200s0014 Bostr.7200s0033 Bostr.7200s0038 Bostr.7200s0039 Bostr.7200s0044 Bostr.7200s0046 Bostr.7200s0047 Bostr.7200s0052 Bostr.7200s0053 Bostr.7200s0061 Bostr.7200s0062 Bostr.7200s0064 Bostr.7200s0074 Bostr.7200s0076 Bostr.7200s0091
Bostr.7200s0100 Bostr.7200s0102 Bostr.7200s0103 Bostr.7200s0106 Bostr.7200s0107 Bostr.7200s0111 Bostr.7200s0124 Bostr.7200s0130 Bostr.7200s0134 Bostr.7200s0152 Bostr.7200s0153 Bostr.7200s0155 Bostr.7200s0158 Bostr.7200s0160 Bostr.7200s0178 Bostr.7200s0183 Bostr.7200s0184 Bostr.7200s0188 Bostr.7200s0195 Bostr.7305s0013 Bostr.7305s0014 Bostr.7305s0015 Bostr.7305s0027 Bostr.7305s0028 Bostr.7305s0029
Bostr.7305s0035 Bostr.7305s0036 Bostr.7305s0041 Bostr.7305s0048 Bostr.7305s0055 Bostr.7305s0058 Bostr.7305s0063 Bostr.7305s0069 Bostr.7305s0074 Bostr.7305s0078 Bostr.7305s0079 Bostr.7305s0087 Bostr.7305s0088 Bostr.7365s0001 Bostr.7365s0004 Bostr.7365s0008 Bostr.7365s0009 Bostr.7365s0010 Bostr.7365s0020 Bostr.7365s0039 Bostr.7365s0058 Bostr.7365s0067 Bostr.7365s0069 Bostr.7603s0001 Bostr.7867s0002
Bostr.7867s0003 Bostr.7867s0009 Bostr.7867s0024 Bostr.7867s0031 Bostr.7867s0050 Bostr.7867s0057 Bostr.7867s0065 Bostr.7867s0069 Bostr.7867s0072 Bostr.7867s0078 Bostr.7867s0083 Bostr.7867s0084 Bostr.7867s0085 Bostr.7867s0086 Bostr.7867s0087 Bostr.7867s0091 Bostr.7867s0095 Bostr.7867s0099 Bostr.7867s0100 Bostr.7867s0103 Bostr.7867s0109 Bostr.7867s0126 Bostr.7867s0128 Bostr.7867s0133 Bostr.7867s0134
Bostr.7867s0162 Bostr.7867s0170 Bostr.7867s0198 Bostr.7867s0202 Bostr.7867s0204 Bostr.7867s0219 Bostr.7867s0220 Bostr.7867s0226 Bostr.7867s0230 Bostr.7867s0237 Bostr.7867s0239 Bostr.7867s0245 Bostr.7867s0246 Bostr.7867s0249 Bostr.7867s0253 Bostr.7867s0265 Bostr.7867s0286 Bostr.7867s0295 Bostr.7867s0296 Bostr.7867s0298 Bostr.7867s0300 Bostr.7867s0301 Bostr.7867s0302 Bostr.7867s0310 Bostr.7867s0314
Bostr.7867s0316 Bostr.7867s0320 Bostr.7867s0321 Bostr.7867s0326 Bostr.7867s0334 Bostr.7867s0340 Bostr.7867s0344 Bostr.7867s0353 Bostr.7867s0355 Bostr.7867s0356 Bostr.7867s0357 Bostr.7867s0361 Bostr.7867s0365 Bostr.7867s0373 Bostr.7867s0380 Bostr.7867s0388 Bostr.7867s0395 Bostr.7867s0402 Bostr.7867s0410 Bostr.7867s0414 Bostr.7867s0416 Bostr.7867s0417 Bostr.7867s0428 Bostr.7867s0430 Bostr.7867s0439
Bostr.7867s0443 Bostr.7867s0444 Bostr.7867s0448 Bostr.7867s0462 Bostr.7867s0465 Bostr.7867s0480 Bostr.7867s0483 Bostr.7867s0491 Bostr.7867s0492 Bostr.7867s0499 Bostr.7867s0500 Bostr.7867s0504 Bostr.7867s0506 Bostr.7867s0511 Bostr.7867s0515 Bostr.7867s0517 Bostr.7867s0520 Bostr.7867s0522 Bostr.7867s0528 Bostr.7867s0566 Bostr.7867s0568 Bostr.7867s0571 Bostr.7867s0572 Bostr.7867s0603 Bostr.7867s0605
Bostr.7867s0608 Bostr.7867s0618 Bostr.7867s0619 Bostr.7867s0626 Bostr.7867s0628 Bostr.7867s0630 Bostr.7867s0640 Bostr.7867s0649 Bostr.7867s0650 Bostr.7867s0652 Bostr.7867s0653 Bostr.7867s0656 Bostr.7867s0657 Bostr.7867s0660 Bostr.7867s0666 Bostr.7867s0667 Bostr.7867s0670 Bostr.7867s0673 Bostr.7867s0681 Bostr.7867s0685 Bostr.7867s0689 Bostr.7867s0692 Bostr.7867s0693 Bostr.7867s0695 Bostr.7867s0698
Bostr.7867s0703 Bostr.7867s0708 Bostr.7867s0712 Bostr.7867s0716 Bostr.7867s0717 Bostr.7867s0719 Bostr.7867s0722 Bostr.7867s0725 Bostr.7867s0728 Bostr.7867s0734 Bostr.7867s0740 Bostr.7867s0742 Bostr.7867s0752 Bostr.7867s0753 Bostr.7867s0765 Bostr.7867s0770 Bostr.7867s0771 Bostr.7867s0774 Bostr.7867s0788 Bostr.7867s0790 Bostr.7867s0791 Bostr.7867s0796 Bostr.7867s0797 Bostr.7867s0806 Bostr.7867s0818
Bostr.7867s0820 Bostr.7867s0821 Bostr.7867s0837 Bostr.7867s0840 Bostr.7867s0842 Bostr.7867s0851 Bostr.7867s0852 Bostr.7867s0860 Bostr.7867s0861 Bostr.7867s0867 Bostr.7867s0868 Bostr.7867s0869 Bostr.7867s0870 Bostr.7867s0872 Bostr.7867s0875 Bostr.7867s0887 Bostr.7867s0893 Bostr.7867s0895 Bostr.7867s0902 Bostr.7867s0904 Bostr.7867s0905 Bostr.7867s0911 Bostr.7867s0912 Bostr.7867s0915 Bostr.7867s0917
Bostr.7867s0918 Bostr.7867s0921 Bostr.7867s0925 Bostr.7867s0937 Bostr.7867s0942 Bostr.7867s0943 Bostr.7867s0957 Bostr.7867s0962 Bostr.7867s0963 Bostr.7867s0967 Bostr.7867s0969 Bostr.7867s0978 Bostr.7867s0979 Bostr.7867s0984 Bostr.7867s0988 Bostr.7867s0989 Bostr.7867s0995 Bostr.7867s0998 Bostr.7867s0999 Bostr.7867s1007 Bostr.7867s1015 Bostr.7867s1028 Bostr.7867s1034 Bostr.7867s1047 Bostr.7867s1057
Bostr.7867s1058 Bostr.7867s1063 Bostr.7867s1069 Bostr.7867s1072 Bostr.7867s1074 Bostr.7867s1075 Bostr.7867s1082 Bostr.7867s1084 Bostr.7867s1085 Bostr.7867s1094 Bostr.7867s1095 Bostr.7867s1099 Bostr.7867s1100 Bostr.7867s1102 Bostr.7867s1106 Bostr.7867s1115 Bostr.7867s1122 Bostr.7867s1123 Bostr.7867s1136 Bostr.7867s1144 Bostr.7867s1154 Bostr.7867s1170 Bostr.7867s1171 Bostr.7867s1179 Bostr.7867s1184
Bostr.7867s1189 Bostr.7867s1191 Bostr.7867s1205 Bostr.7867s1218 Bostr.7867s1219 Bostr.7867s1226 Bostr.7867s1228 Bostr.7867s1233 Bostr.7867s1247 Bostr.7867s1250 Bostr.7867s1253 Bostr.7867s1254 Bostr.7867s1262 Bostr.7867s1268 Bostr.7867s1275 Bostr.7867s1285 Bostr.7867s1290 Bostr.7867s1291 Bostr.7867s1292 Bostr.7867s1297 Bostr.7867s1299 Bostr.7867s1302 Bostr.7867s1303 Bostr.7867s1307 Bostr.7867s1309
Bostr.7867s1310 Bostr.7867s1318 Bostr.7867s1327 Bostr.7867s1330 Bostr.7867s1335 Bostr.7867s1342 Bostr.7867s1343 Bostr.7867s1346 Bostr.7867s1362 Bostr.7867s1368 Bostr.7867s1370 Bostr.7867s1377 Bostr.7867s1388 Bostr.7867s1394 Bostr.7867s1401 Bostr.7867s1405 Bostr.7867s1408 Bostr.7867s1409 Bostr.7867s1410 Bostr.7867s1414 Bostr.7867s1418 Bostr.7867s1422 Bostr.7867s1442 Bostr.7867s1444 Bostr.7867s1447
Bostr.7867s1448 Bostr.7867s1454 Bostr.7867s1457 Bostr.7867s1460 Bostr.7867s1461 Bostr.7867s1463 Bostr.7867s1466 Bostr.7867s1475 Bostr.7867s1476 Bostr.7867s1477 Bostr.7867s1483 Bostr.7867s1489 Bostr.7867s1501 Bostr.7867s1503 Bostr.7867s1504 Bostr.7867s1509 Bostr.7867s1526 Bostr.7867s1527 Bostr.7867s1528 Bostr.7867s1531 Bostr.7867s1534 Bostr.7867s1535 Bostr.7867s1542 Bostr.7867s1548 Bostr.7867s1549
Bostr.7867s1557 Bostr.7867s1558 Bostr.7867s1562 Bostr.7867s1568 Bostr.7867s1570 Bostr.7867s1571 Bostr.7867s1579 Bostr.7867s1584 Bostr.7867s1593 Bostr.7867s1595 Bostr.7867s1600 Bostr.7867s1602 Bostr.7867s1604 Bostr.7867s1607 Bostr.7867s1616 Bostr.7867s1617 Bostr.7867s1619 Bostr.7867s1628 Bostr.7867s1638 Bostr.7886s0001 Bostr.7903s0005 Bostr.7903s0010 Bostr.7903s0012 Bostr.7903s0017 Bostr.7903s0018
Bostr.7903s0022 Bostr.7903s0023 Bostr.7903s0029 Bostr.7903s0033 Bostr.7903s0040 Bostr.7903s0052 Bostr.7903s0053 Bostr.7903s0054 Bostr.7903s0057 Bostr.7903s0058 Bostr.7903s0060 Bostr.7903s0061 Bostr.7903s0069 Bostr.7903s0070 Bostr.7903s0073 Bostr.7903s0081 Bostr.7903s0084 Bostr.7903s0085 Bostr.7903s0087 Bostr.7903s0098 Bostr.7903s0113 Bostr.7903s0122 Bostr.7903s0128 Bostr.7903s0130 Bostr.7903s0140
Bostr.7903s0141 Bostr.7903s0145 Bostr.7903s0149 Bostr.7903s0150 Bostr.7903s0155 Bostr.7903s0160 Bostr.7903s0162 Bostr.7903s0174 Bostr.7903s0177 Bostr.8111s0001 Bostr.8169s0018 Bostr.8169s0020 Bostr.8169s0043 Bostr.8169s0046 Bostr.8169s0049 Bostr.8169s0053 Bostr.8169s0054 Bostr.8169s0056 Bostr.8705s0002 Bostr.8705s0005 Bostr.8705s0006 Bostr.8705s0012 Bostr.8819s0003 Bostr.8819s0009 Bostr.8819s0011
Bostr.8819s0013 Bostr.8819s0021 Bostr.8819s0026 Bostr.8819s0043 Bostr.8819s0057 Bostr.8819s0058 Bostr.8819s0064 Bostr.8819s0074 Bostr.8819s0076 Bostr.8819s0083 Bostr.8819s0085 Bostr.8819s0086 Bostr.8819s0095 Bostr.8819s0098 Bostr.8819s0099 Bostr.8819s0106 Bostr.8819s0108 Bostr.8819s0111 Bostr.8819s0118 Bostr.8819s0119 Bostr.8819s0128 Bostr.8819s0129 Bostr.8819s0130 Bostr.8819s0133 Bostr.8819s0137
Bostr.8819s0149 Bostr.8819s0153 Bostr.8819s0156 Bostr.8819s0157 Bostr.8819s0162 Bostr.8819s0173 Bostr.8819s0175 Bostr.8819s0176 Bostr.8819s0177 Bostr.8819s0181 Bostr.8819s0183 Bostr.8819s0190 Bostr.9017s0013 Bostr.9017s0016 Bostr.9017s0021 Bostr.9345s0006 Bostr.9345s0007 Bostr.9345s0012 Bostr.9345s0014 Bostr.9345s0029 Bostr.9345s0030 Bostr.9345s0031 Bostr.9345s0037 Bostr.9345s0068 Bostr.9345s0069
Bostr.9544s0001 Bostr.9544s0002 Bostr.9600s0004 Bostr.9600s0005 Bostr.9600s0016 Bostr.9600s0020 Bostr.9600s0021 Bostr.9600s0026 Bostr.9600s0031 Bostr.9600s0038 Bostr.9638s0010 Bostr.9638s0016 Bostr.9638s0021 Bostr.9638s0022 Bostr.9638s0029 Bostr.9638s0036 Bostr.9638s0040 Bostr.9638s0043 Bostr.9638s0047 Bostr.9638s0052 Bostr.9638s0053 Bostr.9638s0054 Bostr.9638s0061 Bostr.9638s0064 Bostr.9638s0069
Bostr.9638s0071 Bostr.9638s0075 Bostr.9638s0080 Bostr.9638s0085 Bostr.9638s0086 Bostr.9638s0091 Bostr.9638s0099 Bostr.9638s0106 Bostr.9638s0113 Bostr.9638s0114 Bostr.9638s0120 Bostr.9686s0008 Bostr.9686s0014 Bostr.9741s0001 Bostr.9741s0005 Bostr.9741s0014

Regulon: Bostr.25542s0071 targets
